2666100.4 (emmamglass/Bacterial_Pathogens_GENRE_Database): Propanoate metabolism
Organism: Neisseria brasiliensis
6 reactions and 8 genes.
The model file names no subsystems; reactions are grouped by the subsystem or pathway that their identifiers have in BiGG, VMH, KEGG or MetaCyc, so a group may be only a fragment of its pathway.
The model names genes by KEGG entries, such as achr:C2U31_11105. These are probably homologs, not this organism's own genes.

reaction | equation | compartment | EC | gene rule | PMID
ATP:propanoate phosphotransferase | Propionate + ATP ⇌ Propionyl phosphate + ADP | cytosol | 2.7.2.1, 2.7.2.15 | achr:C2U31_11105 or nbl:GJV52_01405 | -
PTAALT-RXN | Phosphate + Propionyl-CoA ⇌ CoA + Propionyl phosphate | cytosol | 2.3.1.-, 2.3.1.222, 2.3.1.8 | nbl:GJV52_01800 | -
2-Oxobutanoate formate lyase | 2-Oxobutyrate + CoA ⇌ Propionyl-CoA + Formate | cytosol | 2.3.1.-, 2.3.1.54 | salg:BS332_16400 or nbl:GJV52_10040 | -
Propanoyl-Coa:Oxaloacetate C-Propanoyltransferase | H2O + Oxaloacetate + Propionyl-CoA → 2-Methylcitrate + CoA + H+ | cytosol | 2.3.3.5, 4.1.3.31 | nbl:GJV52_08385 | -
2-Methylisocitrate Dehydratase | cis-2-Methylaconitate + H2O ⇌ Methylisocitrate | cytosol | 4.2.1.99 | nbl:GJV52_01205 | -
(2S,3R)-3-Hydroxybutane-1,2,3-tricarboxylate pyruvate-lyase | Methylisocitrate ⇌ Pyruvate + Succinate | cytosol | 4.1.3.30 | nbl:GJV52_08380 | -

Genes: achr:C2U31_11105, nbl:GJV52_01405, salg:BS332_16400, nbl:GJV52_10040, nbl:GJV52_01800, nbl:GJV52_08380, nbl:GJV52_08385, nbl:GJV52_01205